Organism: Microbispora rosea. Proteins placed by automatic annotation (unreviewed entries).

Member: phosphatidylglycerol--prolipoprotein diacylglyceryl transferase (EC 2.5.1.145). Genes: lgt (SAMN05421833_101456, A0A1N6RNQ4), lgt (SAMN05421833_14836, A0A1N7HGT5)
  L-cysteinyl-[prolipoprotein] + a 1,2-diacyl-sn-glycero-3-phospho-(1'-sn-glycerol) = an S-1,2-diacyl-sn-glyceryl-L-cysteinyl-[prolipoprotein] + sn-glycerol 1-phosphate + H(+) [RHEA:56712]

Pathway: lipoprotein biosynthesis (diacylglyceryl transfer) (protein modification) in Microbispora rosea.
